Ether lipid metabolism in Ciona intestinalis
Subsystem of Path2Models BMID000000140496, a genome-scale metabolic model of Ciona intestinalis. It holds 13 reactions and 16 genes.
The model assigns no subsystems; reactions are grouped by the KEGG pathway of their KEGG reaction, so a group may be only a fragment of its pathway. Arrows are two-way because the pipeline did not curate directions.

- H2O + 2-Acyl-1-alkyl-sn-glycero-3-phosphate <=> 2 H(+) + phosphate + 1-alkyl-2-acyl-sn-glycerol in the intracellular. 1-Alkyl-2-acyl-sn-glycero-3-phosphate phosphohydrolase (EC 3.1.3.4), encoded by LOC100177985 or LOC100183801.
- CDP-ethanolamine(1-) + 1-alkyl-2-acyl-sn-glycerol <=> CMP + 1-alkyl-2-acyl-sn-glycero-3-phosphoethanolamine in the intracellular. CDPethanolamine:1-alkyl-2-acylglycerol ethanolaminephosphotransferase (EC 2.7.8.1), encoded by LOC100176633 or LOC100181257.
- 2-acyl-1-alkyl-sn-glycero-3-phosphocholine + CMP <=> CDP-choline(1-) + 1-alkyl-2-acyl-sn-glycerol in the intracellular. R07389 (EC 2.7.8.2), encoded by LOC100176633.
- H(+) + 1-alkyl-2-acetyl-sn-glycero-3-phosphocholine + CMP <=> 1-alkyl-2-acetyl-sn-glycerol + CDP-choline(1-) in the intracellular. CDP-choline:1-alkyl-2-acetylglycerol cholinephosphotransferase (EC 2.7.8.2), encoded by LOC100176633.
- H(+) + 1-alkyl-sn-glycero-3-phosphocholine + acetate <=> 1-alkyl-2-acetyl-sn-glycero-3-phosphocholine + H2O in the intracellular. 1-Alkyl-2-acetyl-sn-glycero-3-phosphocholine acetohydrolase (EC 3.1.1.47), encoded by LOC100178157 or LOC100180225 or LOC100180820 or LOC100180820 or LOC100181981.
- 1-alkyl-sn-glycero-3-phosphocholine + acetyl-CoA(4-) <=> CoA + 1-alkyl-2-acetyl-sn-glycero-3-phosphocholine in the intracellular. Acetyl-CoA:1-alkyl-sn-glycero-3-phosphocholine 2-O-acetyltransferase (EC 2.3.1.67), encoded by LOC100181981 or LOC100178157 or LOC100180225 or LOC100180820 or LOC100180820.
- 1-alkyl-sn-glycero-3-phosphocholine + fatty acid anion <=> 2-acyl-1-alkyl-sn-glycero-3-phosphocholine + H2O in the intracellular. Plasmanylcholine 2-acylhydrolase (EC 3.1.1.4), encoded by LOC100176085 or LOC100177702 or LOC100180840 or LOC100181039 or LOC100183622 or LOC100187153 or LOC100187239 or LOC100181981.
- 1-alkyl-sn-glycero-3-phosphocholine + acyl-CoA <=> CoA + 2-acyl-1-alkyl-sn-glycero-3-phosphocholine in the intracellular. Acyl-CoA:1-alkyl-sn-glycero-3-phosphocholine O-acyltransferase (EC 2.3.1.23, 2.3.1.63), encoded by LOC100181981 or LOC100176085 or LOC100177702 or LOC100180840 or LOC100181039 or LOC100183622 or LOC100187153 or LOC100187239.
- 1-(alk-1-enyl)-sn-glycero-3-phosphoethanolamine + fatty acid anion <=> 1-(alk-1-enyl)-2-acyl-sn-glycero-3-phosphoethanolamine + H2O in the intracellular. Plasmenylethanolamine 2-acylhydrolase (EC 3.1.1.4), encoded by LOC100176085 or LOC100177702 or LOC100180840 or LOC100181039 or LOC100183622 or LOC100187153 or LOC100187239.
- H(+) + 1-(alk-1-enyl)-2-acyl-sn-glycero-3-phosphoethanolamine + CMP <=> 1-O-(alk-1-enyl)-2-O-acylglycerol + CDP-ethanolamine(1-) in the intracellular. R07384 (EC 2.7.8.1), encoded by LOC100176633 or LOC100181257.
- H(+) + phosphoethanolamine + 1-O-(alk-1-enyl)-2-O-acylglycerol <=> 1-(alk-1-enyl)-2-acyl-sn-glycero-3-phosphoethanolamine + H2O in the intracellular. Plasmenylethanolamine ethanolamine phosphohydrolase (EC 3.1.4.3), encoded by LOC100176633 or LOC100181257.
- H(+) + 1-(alk-1-enyl)-2-acyl-sn-glycero-3-phosphoethanolamine + H2O <=> ethanolamine + 2-Acyl-1-(1-alkenyl)-sn-glycero-3-phosphate in the intracellular. R07385 (EC 3.1.4.4), encoded by LOC100182057.
- CoA + 1-(alk-1-enyl)-2-acyl-sn-glycero-3-phosphoethanolamine <=> acyl-CoA + 1-(alk-1-enyl)-sn-glycero-3-phosphoethanolamine in the intracellular. Acyl-CoA:1-alkenylglycerophosphoethanolamine O-acyltransferase (EC 2.3.1.121), encoded by LOC100176085 or LOC100177702 or LOC100180840 or LOC100181039 or LOC100183622 or LOC100187153 or LOC100187239.